Organism: Mus musculus
Source: Rat Genome Database disease ontology annotations
Evidence codes: ISO sequence orthology

Genes annotated directly (1):
- Wdr36 (WD repeat domain 36): ISO from CTD; ISO from OMIM; ISO from ClinVar PMID:15677485

Disease: Glaucoma 1, Open Angle, G
Identifier: DOID:9008133
Synonyms: GLC1G; WDR36-RELATED CONDITION
Parent terms: is a primary open angle glaucoma
